EMBL GEMs Hydrobacter penzbergensis DSM 25353: Lipids
Organism: Hydrobacter penzbergensis DSM 25353
6 reactions and 5 genes.
The model file names no subsystems; reactions are grouped by the subsystem or pathway that their identifiers have in BiGG, VMH, KEGG or MetaCyc, so a group may be only a fragment of its pathway.

1. Acetyl CoA C acyltransferase  decanoyl CoA (ACACT5r_1), EC 2.3.1.16
   Acetyl-CoA + Decanoyl CoA ⇌ 3-Oxododecanoyl-CoA + CoA  (cytosol)
   Genes: WP_092724056.1

2. Acetyl CoA C acyltransferase  dodecanoyl CoA (ACACT6r_1)
   Acetyl-CoA + Dodecanoyl CoA n C120CoA ⇌ 3-Oxotetradecanoyl-CoA + CoA  (cytosol)
   Genes: WP_092724056.1

3. Acyl CoA dehydrogenase  2 methylbutnoyl CoA (ACOAD20), EC 1.3.99.2
   O2 + 2 2-Methylbutanoyl-CoA → 2 H2O + 2 Trans-2-Methylbut-2-enoyl-CoA  (cytosol)
   Genes: WP_092723462.1 or WP_092723675.1

4. Acyl CoA dehydrogenase  decanoyl CoA (ACOAD4_1), EC 1.1.1, 1.3.99.3
   NAD+ + Decanoyl CoA ⇌ Trans-Dec-2-enoyl-CoA + H+ + NADH  (cytosol)
   Genes: WP_092723675.1 or WP_092725575.1

5. Acyl CoA dehydrogenase  dodecanoyl CoA (ACOAD5_1)
   NAD+ + Dodecanoyl CoA n C120CoA ⇌ H+ + NADH + Trans Dodec 2 enoyl CoA  (cytosol)
   Genes: WP_092723675.1 or WP_092725575.1

6. 3 hydroxyacyl CoA dehydrogenase (HACOADr)
   NAD+ + 3-Hydroxy-2-methylpropanoate → H+ + NADH + S Methylmalonate semialdehyde  (cytosol)
   Genes: WP_092723546.1

Genes: WP_092724056.1, WP_092723462.1, WP_092723675.1, WP_092725575.1, WP_092723546.1